# Phosphotransferase system (PTS) - Yersinia pestis CO92 (biovar Orientalis)
KEGG pathway ype02060
Organism: Yersinia pestis CO92 (biovar Orientalis) (Prokaryotes > Bacteria > Enterobacteria > Yersinia)
Derived from the reference map by orthology, which does not show that the pathway is active here.
Class: Environmental Information Processing > Membrane transport

The phosphoenolpyruvate (PEP)-dependent phosphotransferase system (PTS) is a major mechanism used by bacteria for uptake of carbohydrates, particularly hexoses, hexitols, and disaccharides, where the source of energy is from PEP. The PTS consists of two general components, enzyme I (EI) and histidine phosphocarrier protein (HPr), and of membrane-bound sugar specific permeases (enzymes II). Each enzyme II (EII) complex consists of one or two hydrophobic integral membrane domains (domains C and D) and two hydrophilic domains (domains A and B). EII complexes may exist as distinct proteins or as a single multidomain protein. The PTS catalyzes the uptake of carbohydrates and their conversion into their respective phosphoesters during transport. There are four successive phosphoryl transfers in the PTS. Initial autophosphorylation of EI, using PEP as a substrate, is followed by transfer of the phosphoryl group from EI to HPr. EIIA catalyzes the self-phosphoryl transfer from HPr after which the phosphoryl group is transferred to histidine or cysteine residues of EIIB. The sugar is transported through the membrane-bound EIIC and is phosphorylated by the appropriate sugar-specific EIIB.

Interactions and regulation (reference wiring, genes placed by orthology):
  Key: -> activation, -| inhibition, => induced expression, =| repressed expression, --- binding, -+- dissociation, ..> indirect effect, -/- lost interaction, ... state change.
  ptsI -> hpr (phosphorylation)
  hpr -> the complex of crr + glcA; nagE; crr; the complex of treB + crr; the complex of celB + celA + celC; mtlA; the complex of gptB + manY; the complex of manX + YPO0836 [agaE] + YPO0835 [agaW] + YPO0837 [agaF]; YPO0837 [agaF]; the complex of YPO2782 [ulaA] + YPO2569 [ulaC] (phosphorylation)
  The complex of crr + glcA is linked to D-Glucose 6-phosphate (relation type not given)
  The complex of gptB + manY is linked to D-Mannose 6-phosphate (relation type not given)
  nagE is linked to N-Acetyl-D-glucosamine 6-phosphate (relation type not given)
  crr is linked to Maltose 6'-phosphate/D-Glucose 6-phosphate (relation type not given)
  crr is linked to Arbutin 6-phosphate/Salicin 6-phosphate/6-Phospho-beta-D-glucosyl-(1,4)-D-glucose (relation type not given)
  YPO0837 [agaF] is linked to D-Galactosamine 6-phosphate (relation type not given)
  The complex of manX + YPO0836 [agaE] + YPO0835 [agaW] + YPO0837 [agaF] is linked to N-Acetyl-D-galactosamine 6-phosphate (relation type not given)
  crr is linked to N-Acetylmuramic acid 6-phosphate (relation type not given)
  The complex of treB + crr is linked to alpha,alpha'-Trehalose 6-phosphate (relation type not given)
  mtlA is linked to D-Mannitol 1-phosphate (relation type not given)
  The complex of YPO2782 [ulaA] + YPO2569 [ulaC] is linked to L-Ascorbate 6-phosphate (relation type not given)
  The complex of celB + celA + celC is linked to N,N'-Diacetylchitobiose 6'-phosphate/6-Phospho-beta-D-glucosyl-(1,4)-D-glucose (relation type not given)
  ptsI -> fpr/hpr (phosphorylation)
  fpr/hpr -> fruA (phosphorylation)
  D-Glucose is linked to the complex of crr + glcA (relation type not given)
  D-Mannose is linked to the complex of gptB + manY (relation type not given)
  fpk is linked to beta-D-Fructose 1,6-bisphosphate (relation type not given)
  N-Acetyl-D-glucosamine is linked to nagE (relation type not given)
  Maltose/D-Glucose is linked to crr (relation type not given)
  ptsP -> npr (phosphorylation)
  npr -> ptsN (phosphorylation)
  Arbutin/Salicin/Cellobiose is linked to crr (relation type not given)
  N-Acetyl-D-galactosamine is linked to the complex of manX + YPO0836 [agaE] + YPO0835 [agaW] + YPO0837 [agaF] (relation type not given)
  D-Galactosamine is linked to YPO0837 [agaF] (relation type not given)
  Nitrogen is linked to ptsN (relation type not given)
  alpha,alpha-Trehalose is linked to the complex of treB + crr (relation type not given)
  N-Acetylmuramate is linked to crr (relation type not given)
  Mannitol is linked to mtlA (relation type not given)
  Ascorbate is linked to the complex of YPO2782 [ulaA] + YPO2569 [ulaC] (relation type not given)
  Cellobiose/Chitobiose is linked to the complex of celB + celA + celC (relation type not given)

Genes:
  ptsI (YPO2994): PTS sytem, enzyme I component [K08483; EC 2.7.3.9]
  hpr (YPO2993): PTS system, phosphocarrier protein [K02784]
  crr (YPO2995): PTS system, glucose-specific IIA component [K02777; EC 2.7.1.-]
  glcA (YPO1608): PTS system, glucose-specific IIBC component [K02779; EC 2.7.1.199]
  nagE (YPO2628): pts system, N-acetylglucosamine-specific IIABC component [K02804; EC 2.7.1.193]
  treB (YPO3697): PTS system, trehalose-specific IIBC component [K02819; EC 2.7.1.201]
  mtlA (YPO4068): PTS system, mannitol-specific IIABC component [K02798, K02800; EC 2.7.1.197, 2.7.1.197]
  celC (YPO2680): PTS system, cellobiose-specific IIA component [K02759; EC 2.7.1.196, 2.7.1.205]
  celA (YPO2678): PTS system, cellobiose-specific IIB component [K02760; EC 2.7.1.196, 2.7.1.205]
  celB (YPO2679): PTS system, cellobiose-specific IIC component [K02761]
  gptB (YPO1758): PTS system, mannose-specific IIAB component [K02793, K02794; EC 2.7.1.191, 2.7.1.191]
  manY (YPO1757): PTS system, mannose-specific IIC component [K02795]
  gptB (YPO1756): PTS system, mannose-specific IID component [K02796]
  YPO0837: putative PTS permease protein [K02744; EC 2.7.1.-]
  manX (YPO0834): putative PTS transport protein [K02745; EC 2.7.1.-]
  YPO0835: putative PTS permease protein [K02746]
  YPO0836: putative PTS permease protein [K02747]
  YPO2569: phosphotransferase enzyme II, A component [K02821; EC 2.7.1.194]
  YPO2782: putative membrane protein [K03475]
  fpr (YPO1298): Similar to Salmonella typhimurium PTS system,fructose-specific IIa/FPr component FruB SW:PTFA_SALTY (P17127) (376 aa) fasta scores: E(): 0, 71.0% id in 376 aa,and to Escherichia coli PTS system, fructose-specific IIa/FPr component FruB SW:PTFA_ECOLI (P24217) (376 aa) fasta scores: E(): 0, 69.4% id in 376 aa [K11183; EC 2.7.1.202]
  fruA (YPO1300): PTS system, fructose-specific IIBC component [K02769, K02770; EC 2.7.1.202, 2.7.1.202]
  fpk (YPO1299): 1-phosphofructokinase [K00882; EC 2.7.1.56]
  ptsP (YPO0785): phosphoenolpyruvate-protein phosphotransferase [K08484; EC 2.7.3.9]
  npr (YPO3587): putative phosphocarrier protein [K08485]
  ptsN (YPO3585): nitrogen regulatory IIA protein [K02806; EC 2.7.1.-]

Compounds on the reference map, across all species:
Pyruvate; D-Glucose; Ascorbate; Phosphoenolpyruvate; Sucrose; D-Glucose 6-phosphate; D-Fructose; D-Galactose; N-Acetyl-D-glucosamine; D-Mannose; Cellobiose; Maltose; Lactose; D-Mannose 6-phosphate; D-Glucosamine; D-Glucosamine 6-phosphate; N-Acetyl-D-glucosamine 6-phosphate; Mannitol; D-Mannitol 1-phosphate; alpha,alpha'-Trehalose 6-phosphate; Nitrogen; D-Sorbitol; alpha,alpha-Trehalose; D-Fructose 1-phosphate; Sorbitol 6-phosphate; D-Galactose 6-phosphate; N-Acetyl-D-galactosamine; Salicin; Sorbose; Chitobiose; Galactitol; D-Glucoside; D-Galactosamine; N-Acetylmuramate; Sorbose 1-phosphate; Maltose 6'-phosphate; 2-Amino-2-deoxy-D-gluconate; 6-Phospho-beta-D-glucosyl-(1,4)-D-glucose; Lactose 6'-phosphate; Arbutin; Arbutin 6-phosphate; Salicin 6-phosphate; Galactitol 1-phosphate; N-Acetyl-D-galactosamine 6-phosphate; D-Galactosamine 6-phosphate; 2-O-(alpha-D-Mannosyl)-D-glycerate; L-Ascorbate 6-phosphate; Fructoselysine; Fructoselysine 6-phosphate; Sucrose 6-phosphate; N-Acetylmuramic acid 6-phosphate; 2-O-(6-Phospho-alpha-mannosyl)-D-glycerate; D-Glucosaminate-6-phosphate; Glucoselysine; Glucoselysine-6-phosphate; N,N'-Diacetylchitobiose 6'-phosphate
